Pathway: Tyrosine metabolism - Bucephala clangula (common goldeneye)
KEGG pathway bcla00350
Organism: Bucephala clangula (common goldeneye) (Eukaryotes > Animals > Birds > Anseriformes)
Derived from the reference map by orthology, which does not show that the pathway is active here.
Only part of this genome's gene assignments is listed here.
Class: Metabolism > Amino acid metabolism

## Thyroid hormone biosynthesis, tyrosine => triiodothyronine/thyroxine (module M00043, complete in this genome)
1. L-Tyrosine => 3-Iodo-L-tyrosine. Hydroiodic acid + 3-Iodo-L-tyrosine <=> Iodine + L-Tyrosine (R03539, EC 1.11.1.8). Catalysed by thyroid peroxidase: TPO (308452059).
2. 3-Iodo-L-tyrosine => 3,5-Diiodo-L-tyrosine. Hydroiodic acid + 3,5-Diiodo-L-tyrosine <=> 3-Iodo-L-tyrosine + Iodine (R03973, EC 1.11.1.8). Catalysed by thyroid peroxidase: TPO.
3. 3,5-Diiodo-L-tyrosine => Triiodothyronine. 3-Iodo-L-tyrosine + 3,5-Diiodo-L-tyrosine + Hydrogen peroxide <=> Triiodothyronine + Dehydroalanine + 2 H2O (R03953, EC 1.11.1.8). Catalysed by thyroid peroxidase: TPO.
4. From the product of step 2: 3,5-Diiodo-L-tyrosine => Thyroxine. 2 3,5-Diiodo-L-tyrosine + Hydrogen peroxide <=> Thyroxine + Dehydroalanine + 2 H2O (R03208, EC 1.11.1.8). Catalysed by thyroid peroxidase: TPO.

## Tyrosine degradation, tyrosine => homogentisate (module M00044, partly present)
1. L-Tyrosine <=> 3-(4-Hydroxyphenyl)pyruvate. L-Tyrosine + 2-Oxoglutarate <=> 3-(4-Hydroxyphenyl)pyruvate + L-Glutamate (R00734, EC 2.6.1.1, 2.6.1.5). Catalysed by tyrosine aminotransferase: TAT (308448670); aspartate aminotransferase, mitochondrial: GOT2 (308448445).
2. 3-(4-Hydroxyphenyl)pyruvate => Homogentisate. Reaction R02521.
3. Homogentisate => 4-Maleylacetoacetate. Reaction R02519.
4. 4-Maleylacetoacetate <=> 4-Fumarylacetoacetate (R03181, EC 5.2.1.2). Catalysed by maleylacetoacetate isomerase: GSTZ1 (308445200).
5. 4-Fumarylacetoacetate => Acetoacetate + Fumarate. Acetoacetate + Fumarate <=> 4-Fumarylacetoacetate + H2O (R01364, EC 3.7.1.2). Catalysed by fumarylacetoacetase: FAH (308448236).

## Further reactions
- L-Noradrenaline => L-Adrenaline. S-Adenosyl-L-methionine + L-Noradrenaline <=> S-Adenosyl-L-homocysteine + L-Adrenaline (R02533, EC 2.1.1.28). Catalysed by phenylethanolamine N-methyltransferase: PNMT (308452859).
- 3,4-Dihydroxyphenylacetate => Homovanillate. S-Adenosyl-L-methionine + 3,4-Dihydroxyphenylacetate <=> S-Adenosyl-L-homocysteine + Homovanillate (R03304, EC 2.1.1.6). Catalysed by catechol O-methyltransferase: LOC308443272 (308443272), COMT (308450628).
- L-Dopachrome <=> 5,6-Dihydroxyindole-2-carboxylate (R03673, EC 5.3.3.12). Catalysed by dopachrome tautomerase: DCT (308447695).
- 5,6-Dihydroxyindole-2-carboxylate => 5,6-Indolequinone-2-carboxylic acid. 2 5,6-Dihydroxyindole-2-carboxylate + Oxygen <=> 2 5,6-Indolequinone-2-carboxylic acid + 2 H2O (R08965, EC 1.14.18.-). Catalysed by tyrosinase-related protein 1: TYRP1 (308455096).
- Tyramine => 4-Hydroxyphenylacetaldehyde. Tyramine + H2O + Oxygen <=> 4-Hydroxyphenylacetaldehyde + Ammonia + Hydrogen peroxide (R02382, EC 1.4.3.21). Catalysed by primary-amine oxidase: LOC308453074 (308453074), AOC2 (308453075).
- 3-Fumarylpyruvate => Pyruvate + Fumarate. 3-Fumarylpyruvate + H2O <=> Fumarate + Pyruvate (R01085, EC 3.7.1.5). Catalysed by acylpyruvate hydrolase: FAHD1 (308449736).
- Gentisate aldehyde => 2,5-Dihydroxybenzoate. 2,5-Dihydroxybenzoate + Hydrogen peroxide <=> Gentisate aldehyde + Oxygen + H2O (R02657, EC 1.2.3.1). Catalysed by aldehyde oxidase: AOX1 (308445438).
- 3-(4-Hydroxyphenyl)pyruvate <=> 2-Hydroxy-3-(4-hydroxyphenyl)propenoate (R03342, EC 5.3.2.1). Catalysed by phenylpyruvate tautomerase: LOC308450472 (308450472), LOC308450596 (308450596).
- Dopamine => 3,4-Dihydroxyphenylacetaldehyde. Dopamine + H2O + Oxygen <=> 3,4-Dihydroxyphenylacetaldehyde + Ammonia + Hydrogen peroxide (R04300, EC 1.4.3.21). Catalysed by primary-amine oxidase: LOC308453074, AOC2.
- Dopamine => 3-Methoxytyramine. S-Adenosyl-L-methionine + Dopamine <=> S-Adenosyl-L-homocysteine + 3-Methoxytyramine (R04301, EC 2.1.1.6). Catalysed by catechol O-methyltransferase: LOC308443272, COMT.
- 3,4-Dihydroxymandelate <=> 3-Methoxy-4-hydroxymandelate. S-Adenosyl-L-methionine + 3,4-Dihydroxymandelate <=> S-Adenosyl-L-homocysteine + 3-Methoxy-4-hydroxymandelate (R04887, EC 2.1.1.6). Catalysed by catechol O-methyltransferase: LOC308443272, COMT.
- L-Noradrenaline => L-Normetanephrine. S-Adenosyl-L-methionine + L-Noradrenaline <=> S-Adenosyl-L-homocysteine + L-Normetanephrine (R02534, EC 2.1.1.6). Catalysed by catechol O-methyltransferase: LOC308443272, COMT.
- L-Adrenaline => L-Metanephrine. S-Adenosyl-L-methionine + L-Adrenaline <=> S-Adenosyl-L-homocysteine + L-Metanephrine (R02920, EC 2.1.1.6). Catalysed by catechol O-methyltransferase: LOC308443272, COMT.
- 3,4-Dihydroxyphenylethyleneglycol => 3-Methoxy-4-hydroxyphenylethyleneglycol. S-Adenosyl-L-methionine + 3,4-Dihydroxyphenylethyleneglycol <=> S-Adenosyl-L-homocysteine + 3-Methoxy-4-hydroxyphenylethyleneglycol (R04881, EC 2.1.1.6). Catalysed by catechol O-methyltransferase: LOC308443272, COMT.

## Modules complete in this genome
- Thyroid hormone biosynthesis, tyrosine => triiodothyronine/thyroxine (M00043)
